# Inositol phosphate metabolism - Virgibacillus pantothenticus
KEGG pathway vpt00562
Organism: Virgibacillus pantothenticus (Prokaryotes > Bacteria > Bacilli > Virgibacillus)
Projected from a reference pathway through KEGG orthologs, so not all of it need apply to this organism.
Class: Metabolism > Carbohydrate metabolism

Reactions:
1D-myo-Inositol 3-phosphate => myo-Inositol. 1D-myo-Inositol 3-phosphate + H2O <=> myo-Inositol + Orthophosphate (R01187, EC 3.1.3.25). Catalysed by myo-inositol-1(or 4)-monophosphatase: KBP50_10445.
Inositol 1-phosphate => myo-Inositol. Inositol 1-phosphate + H2O <=> myo-Inositol + Orthophosphate (R01185, EC 3.1.3.25). Catalysed by myo-inositol-1(or 4)-monophosphatase: KBP50_10445.
3-Oxopropanoate => Acetyl-CoA. 3-Oxopropanoate + CoA + NAD+ <=> Acetyl-CoA + CO2 + NADH + H+ (R00705, EC 1.2.1.18, 1.2.1.27). Catalysed by malonate-semialdehyde dehydrogenase (acetylating) / methylmalonate-semialdehyde dehydrogenase: KBP50_04275.
3-Oxopropanoate => Acetyl-CoA. 3-Oxopropanoate + CoA + NADP+ <=> Acetyl-CoA + CO2 + NADPH + H+ (R00706, EC 1.2.1.18). Catalysed by malonate-semialdehyde dehydrogenase (acetylating) / methylmalonate-semialdehyde dehydrogenase: KBP50_04275.
Glycerone phosphate => D-Glyceraldehyde 3-phosphate. D-Glyceraldehyde 3-phosphate <=> Glycerone phosphate (R01015, EC 5.3.1.1). Catalysed by triosephosphate isomerase (TIM): KBP50_11815.
myo-Inositol 4-phosphate => myo-Inositol. myo-Inositol 4-phosphate + H2O <=> myo-Inositol + Orthophosphate (R01186, EC 3.1.3.25). Catalysed by myo-inositol-1(or 4)-monophosphatase: KBP50_10445.
